One subsystem of EMBL GEMs Legionella clemsonensis CDC D5610, a genome-scale metabolic model of Legionella clemsonensis CDC D5610: 5 reactions and 4 genes.
The model file names no subsystems; reactions are grouped by the subsystem or pathway that their identifiers have in BiGG, VMH, KEGG or MetaCyc, so a group may be only a fragment of its pathway.

reaction | equation | compartment | EC | gene rule | PMID
Lacaldehyde reductase (R-propane-1,2-diol forming) | H+ + D-Lactaldehyde + NADH <-> (R)-Propane-1,2-diol + NAD+ | cytosol | 1.1.1.77 | - | -
Methylglyoxal synthase | Dihydroxyacetone phosphate -> Methylglyoxal + Phosphate | cytosol | 4.2.3.3 | none (spontaneous) | -
Aldose reductase (methylglyoxal) | H+ + Methylglyoxal + NADPH -> Acetol + NADP+ | cytosol | 1.1.1.- | WP_094089904.1 | -
Lactoylglutathione lyase | Reduced glutathione + Methylglyoxal -> (R)-S-Lactoylglutathione | cytosol | 4.4.1.5 | WP_094091494.1 | -
Hydroxyacylglutathione hydrolase | H2O + (R)-S-Lactoylglutathione -> Reduced glutathione + H+ + D-Lactate | cytosol | 3.1.2.6 | WP_094090700.1 or WP_094091265.1 | -

Genes: WP_094089904.1, WP_094090700.1, WP_094091265.1, WP_094091494.1

Subsystem: Methylglyoxal Metabolism